D-alanine biosynthesis in Mycolicibacterium tusciae

Class: Amino-acid biosynthesis. Proteins placed by automatic annotation (unreviewed entries).

Sub-pathway: D-alanine from L-alanine
Step 1 of 1: alanine racemase (EC 5.1.1.1). Genes: BST47_07425 (A0A1X0JVC7)
  L-alanine = D-alanine [RHEA:20249]
